Organism: Zea mays
Source: MapMan bin assignment (MapMan store resource 537)

Component (1):
- LOC100192889 (uncharacterized LOC100192889)

Component (1):
LOC103654875

MapMan bin: DNA damage response > homologous recombination repair (HR) > Smc5-Smc6 complex > NSE5-NSE6 subcomplex
Identifier: 14.3.4.3
Parent bin: DNA damage response > homologous recombination repair (HR) > Smc5-Smc6 complex
Child terms with annotated genes: DNA damage response > homologous recombination repair (HR) > Smc5-Smc6 complex > NSE5-NSE6 subcomplex > component NSE5 (1); DNA damage response > homologous recombination repair (HR) > Smc5-Smc6 complex > NSE5-NSE6 subcomplex > component NSE6/SNI1 (1)
